MapMan bin: Protein homeostasis > ubiquitin-proteasome system > 26S proteasome > 20S core particle > alpha-type components > component alpha type-5
Species: Quercus lobata
Database: MapMan bin assignment (PLAZA 5.0)
Identifier: 19.2.5.1.1.5
Parent bin: Protein homeostasis > ubiquitin-proteasome system > 26S proteasome > 20S core particle > alpha-type components

Genes assigned to this bin (1):
- LOC115968963 (proteasome subunit alpha type-5)
